D-alanine biosynthesis in Halomonas korlensis

Class: Amino-acid biosynthesis. Proteins placed by automatic annotation (unreviewed entries).

Sub-pathway: D-alanine from L-alanine
Step 1 of 1: alanine racemase (EC 5.1.1.1). Genes: SAMN04487955_102270 (A0A1I7G5J7)
  L-alanine = D-alanine [RHEA:20249]
